Methane metabolism - Arcobacter porcinus
KEGG pathway apoc00680
Organism: Arcobacter porcinus (Prokaryotes > Bacteria > Campylobacterota > Arcobacter)
The steps and any description are KEGG's general ones. This genome's genes are matched to them by orthology.
Class: Metabolism > Energy metabolism

Methane is metabolized principally by methanotrophs and methanogens in the global carbon cycle. Methanotrophs consume methane as the only source of carbon, while methanogens produce methane as a metabolic byproduct. Methylotrophs, which are microorganisms that can obtain energy for growth by oxidizing one-carbon compounds, such as methanol and methane, are situated between methanotrophs and methanogens. Methanogens can obtain energy for growth by converting a limited number of substrates to methane under anaerobic conditions. Three types of methanogenic pathways are known: CO2 to methane, methanol to methane, and acetate to methane. Methanogens use 2-mercaptoethanesulfonate (CoM; coenzyme M) as the terminal methyl carrier in methanogenesis and have four enzymes for CoM biosynthesis. Coenzyme B-Coenzyme M heterodisulfide reductase (Hdr), requiring for the final reaction steps of methanogenic pathway, is divided into two types: cytoplasmic HdrABC in most methanogens and membrane-bound HdrED in Methanosarcina species. In methanotrophs and methyltrophs methane is oxidized to form formaldehyde, which is at the diverging point for further oxidation to CO2 for energy source and assimilation for biosynthesis. There are three pathways that convert formaldehyde to C2 or C3 compounds: serine pathway, ribulose monophosphate pathway, and xylulose monophosphate pathway. The first two pathways are found in prokaryotes and the third is found in yeast. As a special case of methylotrophs, various amines can be used as carbon sources in trimethylamine metabolism.

Serine biosynthesis, glycerate-3P => serine (module M00020, partly present):
1) 3-Phospho-D-glycerate => 3-Phosphonooxypyruvate. 3-Phospho-D-glycerate + NAD+ <=> 3-Phosphonooxypyruvate + NADH + H+ (R01513, EC 1.1.1.95). Catalysed by D-3-phosphoglycerate dehydrogenase / 2-oxoglutarate reductase: serA (APORC_0291).
2) 3-Phosphonooxypyruvate => O-Phospho-L-serine. Reaction R04173. No gene is listed for this step.
3) O-Phospho-L-serine => L-Serine. O-Phospho-L-serine + H2O <=> L-Serine + Orthophosphate (R00582, EC 3.1.3.3). Catalysed by phosphoserine phosphatase: serB (APORC_0245).

Formaldehyde assimilation, xylulose monophosphate pathway (module M00344, partly present):
1) Formaldehyde => Glycerone. Reaction R01440. No gene is listed for this step.
2) Glycerone => Glycerone phosphate. Reaction R01011. No gene is listed for this step.
3) Glycerone phosphate <=> D-Fructose 1,6-bisphosphate. D-Fructose 1,6-bisphosphate <=> Glycerone phosphate + D-Glyceraldehyde 3-phosphate (R01068, EC 4.1.2.13). Catalysed by fructose-bisphosphate aldolase, class II: fbaA (APORC_1752).
4) D-Fructose 1,6-bisphosphate => D-Fructose 6-phosphate. D-Fructose 1,6-bisphosphate + H2O <=> D-Fructose 6-phosphate + Orthophosphate (R00762, EC 3.1.3.11). Catalysed by fructose-1,6-bisphosphatase I: fbp (APORC_1036).

Further reactions:
- Glycine => L-Serine. 5,10-Methylenetetrahydrofolate + Glycine + H2O <=> Tetrahydrofolate + L-Serine (R00945, EC 2.1.2.1). Catalysed by glycine hydroxymethyltransferase: glyA1 (APORC_0538), glyA2 (APORC_0715).
- 2-Phospho-D-glycerate <=> Phosphoenolpyruvate. 2-Phospho-D-glycerate <=> Phosphoenolpyruvate + H2O (R00658, EC 4.2.1.11). Catalysed by enolase 1/2/3: eno (APORC_2002).
- Oxaloacetate => (S)-Malate. (S)-Malate + NAD+ <=> Oxaloacetate + NADH + H+ (R00342, EC 1.1.1.37). Catalysed by malate dehydrogenase: mdh (APORC_0866).
- Acetate <=> Acetyl phosphate. ATP + Acetate <=> ADP + Acetyl phosphate (R00315, EC 2.7.2.1). Catalysed by acetate kinase: ackA1 (APORC_0400), ackA2 (APORC_0402).
- Acetyl phosphate <=> Acetyl-CoA. Acetyl-CoA + Orthophosphate <=> CoA + Acetyl phosphate (R00230, EC 2.3.1.8). Catalysed by phosphate acetyltransferase: pta (APORC_0401).
- Acetate <=> Acetyl-CoA. ATP + Acetate + CoA <=> AMP + Diphosphate + Acetyl-CoA (R00235, EC 6.2.1.1). Catalysed by acetyl-CoA synthetase: APORC_0473.
- (2R)-3-Sulfolactate => 3-Sulfopyruvate. (2R)-3-Sulfolactate + NAD+ <=> 3-Sulfopyruvate + NADH + H+ (R07136, EC 1.1.1.37). Catalysed by malate dehydrogenase: mdh.
- L-Serine => 5,10-Methylenetetrahydromethanopterin. L-Serine + 5,6,7,8-Tetrahydromethanopterin <=> 5,10-Methylenetetrahydromethanopterin + Glycine + H2O (R09099, EC 2.1.2.1). Catalysed by glycine hydroxymethyltransferase: glyA1, glyA2.
- 2-Phospho-D-glycerate <=> 3-Phospho-D-glycerate (R01518, EC 5.4.2.12). Catalysed by 2,3-bisphosphoglycerate-independent phosphoglycerate mutase: pgm (APORC_1650).
- Formate => CO2. Formate + NAD+ <=> H+ + CO2 + NADH (R00519, EC 1.17.1.9). Catalysed by formate dehydrogenase major subunit: fdhN (APORC_1131); formate dehydrogenase iron-sulfur subunit: fdhGIII (APORC_1130).
- Trimethylamine N-oxide => Trimethylamine. Trimethylamine + 2 Ferricytochrome c + H2O <=> Trimethylamine N-oxide + 2 Ferrocytochrome c + 2 H+ (R02560, EC 1.7.2.3). Catalysed by trimethylamine-N-oxide reductase (cytochrome c): APORC_1109, APORC_2041.

Compounds on the reference map, across all species:
CO2; Pyruvate; Acetyl-CoA; Acetate; Oxaloacetate; Glycine; Glyoxylate; Formate; L-Serine; Formaldehyde; Phosphoenolpyruvate; L-Tyrosine; D-Fructose 6-phosphate; Tetrahydrofolate; Glycerone phosphate; D-Glyceraldehyde 3-phosphate; Methanol; 5,10-Methylenetetrahydrofolate; (S)-Malate; Hydroxypyruvate; Glycerone; 3-Phospho-D-glycerate; D-Ribulose 5-phosphate; Methylamine; Acetyl phosphate; D-Xylulose 5-phosphate; CO; D-Glycerate; 2-Oxoadipate; D-Fructose 1,6-bisphosphate; Tyramine; Dimethylamine; Trimethylamine; Sulfoacetaldehyde; 2-Phospho-D-glycerate; Methanofuran; Coenzyme F420; Formylmethanofuran; O-Phospho-L-serine; S-Formylglutathione; N-Methyl-L-glutamate; Reduced coenzyme F420; Trimethylamine N-oxide; 5,6,7,8-Tetrahydromethanopterin; 5-Formyl-5,6,7,8-tetrahydromethanopterin; Methane; 3-Phosphonooxypyruvate; Coenzyme M; 2-(Methylthio)ethanesulfonate; 5,10-Methenyltetrahydromethanopterin; L-Malyl-CoA; 5,10-Methylenetetrahydromethanopterin; 5-Methyl-5,6,7,8-tetrahydromethanopterin; Coenzyme B; 5-Amino-6-(1-D-ribitylamino)uracil; Coenzyme M 7-mercaptoheptanoylthreonine-phosphate heterodisulfide; 3-Sulfopyruvate; D-arabino-Hex-3-ulose 6-phosphate; (2R)-O-Phospho-3-sulfolactate; (2R)-3-Sulfolactate; S-(Hydroxymethyl)glutathione; (R)-(Homo)2-citrate; 2-Oxopimelate; 2-Oxosuberate; 7-Oxoheptanoic acid; 7-Mercaptoheptanoic acid; 7-Mercaptoheptanoylthreonine; (-)-threo-Iso(homo)2-citrate; (R)-(Homo)3-citrate; (-)-threo-Iso(homo)3-citrate; 5-Methyl-H4SPT; Tetrahydrosarcinapterin; Coenzyme F420-3; Coenzyme F420-1; Coenzyme F420-0; 7,8-Didemethyl-8-hydroxy-5-deazariboflavin; (2S)-Lactyl-2-diphospho-5'-guanosine; (2S)-2-Phospholactate; cis-(Homo)2-aconitate; cis-(Homo)3-aconitate; gamma-Glutamyltyramine; (5-Formylfuran-3-yl)methyl phosphate; [5-(Aminomethyl)furan-3-yl]methyl phosphate; [5-(Aminomethyl)furan-3-yl]methyl diphosphate; (4-{4-[2-(gamma-L-Glutamylamino)ethyl]phenoxymethyl}furan-2-yl)methanamine; 5-Amino-5-(4-hydroxybenzyl)-6-(D-ribitylimino)-5,6-dihydrouracil; Dehydro coenzyme F420-0; Enolpyruvoyl-2-diphospho-5'-guanosine

Related pathways:
- Glycolysis / Gluconeogenesis; Pentose phosphate pathway; Glycine, serine and threonine metabolism; Lysine biosynthesis; Glyoxylate and dicarboxylate metabolism; Other carbon fixation pathways; Riboflavin metabolism; Folate biosynthesis; Nitrogen metabolism; Sulfur metabolism
